Glyoxylate cycle in Mycolicibacterium rhodesiae

Class: Carbohydrate metabolism. Proteins placed by automatic annotation (unreviewed entries).

Sub-pathway: (S)-malate from isocitrate
Step 2 of 2: malate synthase (EC 2.3.3.9). Genes: glcB (BST42_12820, A0A1X0IWZ4)
  glyoxylate + acetyl-CoA + H2O = (S)-malate + CoA + H(+) [RHEA:18181]
